Pathway: Chloroalkane and chloroalkene degradation - Peribacillus frigoritolerans
KEGG pathway pfri00625
Organism: Peribacillus frigoritolerans (Prokaryotes > Bacteria > Bacilli > Peribacillus)
Projected from a reference pathway through KEGG orthologs, so not all of it need apply to this organism.
Class: Metabolism > Xenobiotics biodegradation and metabolism

Reactions
Chloroacetaldehyde => Chloroacetic acid. Chloroacetaldehyde + NAD+ + H2O <=> Chloroacetic acid + NADH + H+ (R05286, EC 1.2.1.3). Catalysed by aldehyde dehydrogenase (NAD+): L8956_05470, L8956_06970, L8956_13560.
Chloroacetic acid => Glycolate. Chloroacetic acid + H2O <=> Glycolate + Hydrochloric acid (R05287, EC 3.8.1.2). Catalysed by 2-haloacid dehalogenase: L8956_04450, L8956_22615.
trans-3-Chloro-2-propene-1-ol => trans-3-Chloroallyl aldehyde. trans-3-Chloro-2-propene-1-ol + NAD+ <=> trans-3-Chloroallyl aldehyde + NADH + H+ (R05233, EC 1.1.1.1). Catalysed by S-(hydroxymethyl)glutathione dehydrogenase / alcohol dehydrogenase: L8956_04270; alcohol dehydrogenase, propanol-preferring: adhP (L8956_02520).
trans-3-Chloroallyl aldehyde => trans-3-Chloroacrylic acid. trans-3-Chloroallyl aldehyde + H2O <=> trans-3-Chloroacrylic acid + 2 H+ (R05237, EC 1.2.1.3). Catalysed by aldehyde dehydrogenase (NAD+): L8956_05470, L8956_06970, L8956_13560.
cis-3-Chloro-2-propene-1-ol => cis-3-Chloroallyl aldehyde. cis-3-Chloro-2-propene-1-ol + NAD+ <=> cis-3-Chloroallyl aldehyde + NADH + H+ (R05234, EC 1.1.1.1). Catalysed by S-(hydroxymethyl)glutathione dehydrogenase / alcohol dehydrogenase: L8956_04270; alcohol dehydrogenase, propanol-preferring: adhP.
cis-3-Chloroallyl aldehyde => cis-3-Chloroacrylic acid. cis-3-Chloroallyl aldehyde + H2O <=> cis-3-Chloroacrylic acid + 2 H+ (R05238, EC 1.2.1.3). Catalysed by aldehyde dehydrogenase (NAD+): L8956_05470, L8956_06970, L8956_13560.
